Pathway: Folate transport and metabolism - Candida albicans
KEGG pathway cal04981
Organism: Candida albicans (Eukaryotes > Fungi > Ascomycetes > Pichiomycetes)
Projected from a reference pathway through KEGG orthologs, so not all of it need apply to this organism.
Class: Organismal Systems > Digestive system

[Genes]
- CaO19.4523 (CAALFM_C102020WA): 5-formyltetrahydrofolate cyclo-ligase [K01934; EC 6.3.3.2]
- MIS12 (CAALFM_CR00080WA): Mis12p [K00288; EC 1.5.1.5, 3.5.4.9, 6.3.4.3]
- MIS11 (CAALFM_CR07010WA): trifunctional formate-tetrahydrofolate ligase/methenyltetrahydrofolate cyclohydrolase/methylenetetrahydrofolate dehydrogenase [K00288; EC 1.5.1.5, 3.5.4.9, 6.3.4.3]
- CaO19.5321 (CAALFM_C210460CA): methylenetetrahydrofolate reductase (NAD(P)H) [K25004; EC 1.5.1.53]
- MET13 (CAALFM_C302950CA): methylenetetrahydrofolate reductase (NAD(P)H) [K25004; EC 1.5.1.53]
- MLT1 (CAALFM_C108210CA): Mlt1p [K05665; EC 7.6.2.3]
- YOR1 (CAALFM_C209990CA): ATP-binding cassette transporter [K05665; EC 7.6.2.3]
- YCF1 (CAALFM_C702330WA): ATP-binding cassette glutathione S-conjugate transporter [K05665; EC 7.6.2.3]
- CaO19.6382 (CAALFM_CR08200CA): ATP-binding cassette bilirubin transporter [K05665; EC 7.6.2.3]
- CaO19.3120 (CAALFM_C406910WA): hypothetical protein [K05681]
- ADP1 (CAALFM_CR05950CA): putative ATP-dependent permease [K05681]
- CaO19.4516 (CAALFM_C204380CA): tetrahydrofolate synthase [K01930; EC 6.3.2.17]
- DFR1 (CAALFM_C703130CA): dihydrofolate reductase [K00287; EC 1.5.1.3]
- SHM2 (CAALFM_C603760CA): glycine hydroxymethyltransferase [K00600; EC 2.1.2.1]
- SHM1 (CAALFM_C703330CA): glycine hydroxymethyltransferase [K00600; EC 2.1.2.1]
- CDC21 (CAALFM_C205190WA): thymidylate synthase [K00560; EC 2.1.1.45]
- SAM4 (CAALFM_C108410CA): S-adenosylmethionine-homocysteine S-methyltransferase [K00547; EC 2.1.1.10]

[Compounds on the reference map, across all species]
S-Adenosyl-L-methionine; S-Adenosyl-L-homocysteine; L-Methionine; H+; Tetrahydrofolate; Choline; 5,10-Methylenetetrahydrofolate; L-Homocysteine; Phosphatidylcholine; dTMP; dUMP; Dihydrofolate; 5-Methyltetrahydrofolate; 5,10-Methenyltetrahydrofolate; Folate; Betaine; N,N-Dimethylglycine; Methotrexate; Acetylcholine; Folinic acid

[Related pathways]
- Pyrimidine metabolism; One carbon pool by folate; Endocytosis

[References]
- Alam C et al. Clinical Implications of Folate Transport in the Central Nervous System. Trends Pharmacol Sci 41:349-361 (2020) doi:10.1016/j.tips.2020.02.004
- Akiyama T et al. Folic acid inhibits 5-methyltetrahydrofolate transport across the blood-cerebrospinal fluid barrier: Clinical biochemical data from two cases. JIMD Rep 63:529-535 (2022) doi:10.1002/jmd2.12321
- Visentin M et al. The intestinal absorption of folates. Annu Rev Physiol 76:251-74 (2014) doi:10.1146/annurev-physiol-020911-153251
- Ledowsky C et al. Women Taking a Folic Acid Supplement in Countries with Mandatory Food Fortification Programs May Be Exceeding the Upper Tolerable Limit of Folic Acid:  A Systematic Review. Nutrients 14:nu14132715 (2022) doi:10.3390/nu14132715
- Zarou MM et al. Folate metabolism: a re-emerging therapeutic target in haematological cancers. Leukemia 35:1539-1551 (2021) doi:10.1038/s41375-021-01189-2
- Bekdash RA. Methyl Donors, Epigenetic Alterations, and Brain Health: Understanding the Connection. Int J Mol Sci 24:ijms24032346 (2023) doi:10.3390/ijms24032346
- Steinfeld R et al. Folate receptor alpha defect causes cerebral folate transport deficiency: a treatable neurodegenerative disorder associated with disturbed myelin metabolism. Am J Hum Genet 85:354-63 (2009) doi:10.1016/j.ajhg.2009.08.005
- Sternbach S et al. The BHMT-betaine methylation pathway epigenetically modulates oligodendrocyte maturation. PLoS One 16:e0250486 (2021) doi:10.1371/journal.pone.0250486
- Shulpekova Y et al. The Concept of Folic Acid in Health and Disease. Molecules 26:molecules26123731 (2021) doi:10.3390/molecules26123731
- Mafi S et al. Pharmacoresistant Epilepsy in Childhood: Think of the Cerebral Folate Deficiency, a Treatable Disease. Brain Sci 10:762 (2020) doi:10.3390/brainsci10110762
